Organism: Tepidibacter 8C15b, genome GCF_934924865.1 (Clostridia); 3 of 3 orthologous groups of one pathway present.

- LipA, Lipoate synthase (COG0320; EC 2.8.1.8): M2214_RS06035 (WP_248483799.1, 285 aa)
  [[Fe-S] cluster scaffold protein carrying a second [4Fe-4S](2+) cluster] + N(6)-octanoyl-L-lysyl-[protein] + 2 oxidized [2Fe-2S]-[ferredoxin] + 2 S-adenosyl-L-methionine + 4 H(+) = [[Fe-S] cluster scaffold protein] + N(6)-[(R)-dihydrolipoyl]-L-lysyl-[protein] + 4 Fe(3+) + 2 hydrogen sulfide + 2 5'-deoxyadenosine + 2 L-methionine + 2 reduced [2Fe-2S]-[ferredoxin]
- LipB, Lipoate-protein ligase B (COG0321; EC 2.3.1.181): M2214_RS06025 (WP_248483795.1, 216 aa)
  octanoyl-[ACP] + L-lysyl-[protein] = N(6)-octanoyl-L-lysyl-[protein] + holo-[ACP] + H(+)
- LplA, Lipoate-protein ligase A (COG0095; EC 6.3.1.20): M2214_RS03290 (WP_248482787.1, 270 aa), M2214_RS14195 (WP_248480083.1, 331 aa)
  L-lysyl-[lipoyl-carrier protein] + (R)-lipoate + ATP = N(6)-[(R)-lipoyl]-L-lysyl-[lipoyl-carrier protein] + AMP + diphosphate + H(+)

Pathway or system: Lipoate biosynthesis.
